Path2Models BMID000000141339: Butirosin and neomycin biosynthesis
Organism: Anolis carolinensis
1 reaction and 3 genes.
The model assigns no subsystems; reactions are grouped by the KEGG pathway of their KEGG reaction, so a group may be only a fragment of its pathway. Arrows are two-way because the pipeline did not curate directions.

- H(+) + beta-D-glucose 6-phosphate(2-) + ADP <-> ATP + D-glucopyranose in the intracellular. ATP:D-glucose 6-phosphotransferase (EC 2.7.1.1, 2.7.1.2), encoded by LOC100564618 or LOC100566564 or gck.